Organism: Agromyces aureus. Proteins placed by automatic annotation (unreviewed entries).

Sub-pathway: 5-aminolevulinate from L-glutamyl-tRNA(Glu)
Step 1 of 2: glutamyl-tRNA reductase (EC 1.2.1.70). Genes: hemA (ATC03_00645, A0A191WB60)
  (S)-4-amino-5-oxopentanoate + tRNA(Glu) + NADP(+) = L-glutamyl-tRNA(Glu) + NADPH + H(+) [RHEA:12344]
Step 2 of 2: glutamate-1-semialdehyde 2,1-aminomutase (EC 5.4.3.8). Genes: hemL (ATC03_00725, A0A191WB79)
  (S)-4-amino-5-oxopentanoate = 5-aminolevulinate [RHEA:14265]

Sub-pathway: coproporphyrinogen-III from 5-aminolevulinate
Step 1 of 4: porphobilinogen synthase (EC 4.2.1.24). Genes: ATC03_00720 (A0A191WBE6)
  2 5-aminolevulinate = porphobilinogen + 2 H2O + H(+) [RHEA:24064]
Step 3 of 4: uroporphyrinogen-III synthase (EC 4.2.1.75). Genes: ATC03_00715 (A0A191WJV1)
  hydroxymethylbilane = uroporphyrinogen III + H2O [RHEA:18965]
Step 4 of 4: uroporphyrinogen decarboxylase (EC 4.1.1.37). Genes: hemE (ATC03_00665, A0A191WBD6)
  uroporphyrinogen III + 4 H(+) = coproporphyrinogen III + 4 CO2 [RHEA:19865]

Pathway: protoporphyrin-IX biosynthesis (porphyrin-containing compound metabolism) in Agromyces aureus.
